One subsystem of EMBL GEMs Dysgonomonas capnocytophagoides DSM 22835, a genome-scale metabolic model of Dysgonomonas capnocytophagoides DSM 22835: 11 reactions and 9 genes.
The model file names no subsystems; reactions are grouped by the subsystem or pathway that their identifiers have in BiGG, VMH, KEGG or MetaCyc, so a group may be only a fragment of its pathway.

reaction | equation | compartment | EC | gene rule | PMID
Allantoate amidinohydrolase  reversible | Allantoate + H2O ⇌ (-)-Ureidoglycolate + Urea | cytosol | 3.5.3.4 | - | -
Phosphoribosylpyrophosphate synthetase | ATP + Alpha-D-Ribose 5-phosphate ⇌ AMP + H+ + 5-Phospho-alpha-D-ribose 1-diphosphate | cytosol | 2.7.6.1 | AABJ51_RS11820 | -
ATP phosphoribosyltransferase | ATP + 5-Phospho-alpha-D-ribose 1-diphosphate → Diphosphate + 1-(5-Phosphoribosyl)-ATP | cytosol | 2.4.2.17 | WP_026627049.1 | -
Phosphoribosyl-ATP pyrophosphatase | H2O + 1-(5-Phosphoribosyl)-ATP → H+ + Diphosphate + 1-(5-Phosphoribosyl)-AMP | cytosol | 3.6.1.31 | WP_026625225.1 | -
Phosphoribosyl-AMP cyclohydrolase | H2O + 1-(5-Phosphoribosyl)-AMP → 1-(5-Phosphoribosyl)-5-[(5-phosphoribosylamino)methylideneamino]imidazole-4-carboxamide | cytosol | 3.5.4.19 | WP_026625225.1 | -
1-(5-phosphoribosyl)-5-[(5-phosphoribosylamino)methylideneamino)imidazole-4-carboxamide isomerase | 1-(5-Phosphoribosyl)-5-[(5-phosphoribosylamino)methylideneamino]imidazole-4-carboxamide ⇌ 5-[(5-phospho-1-deoxyribulos-1-ylamino)methylideneamino]-1-(5-phosphoribosyl)imidazole-4-carboxamide | cytosol | 5.3.1.16 | hisA | -
Imidazole-glycerol-3-phosphate synthase | L-Glutamine + 5-[(5-phospho-1-deoxyribulos-1-ylamino)methylideneamino]-1-(5-phosphoribosyl)imidazole-4-carboxamide → 5-Amino-1-(5-Phospho-D-ribosyl)imidazole-4-carboxamide + D-erythro-1-(Imidazol-4-yl)glycerol 3-phosphate + L-Glutamate + H+ | cytosol | 4.1.3.- | hisF | -
Imidazoleglycerol-phosphate dehydratase | D-erythro-1-(Imidazol-4-yl)glycerol 3-phosphate → H2O + 3-(Imidazol-4-yl)-2-oxopropyl phosphate | cytosol | 4.2.1.19 | WP_026627044.1 | -
Histidinol-phosphate transaminase | L-Glutamate + 3-(Imidazol-4-yl)-2-oxopropyl phosphate → 2-Oxoglutarate + L-Histidinol phosphate | cytosol | 2.6.1.9 | WP_026627045.1 or WP_035331118.1 | -
Histidinol-phosphatase | H2O + L-Histidinol phosphate → L-Histidinol + Phosphate | cytosol | 3.1.3.15 | WP_026627044.1 | -
Histidinol dehydrogenase | H2O + L-Histidinol + 2 NAD+ → 3 H+ + L-Histidine + 2 NADH | cytosol | 1.1.1.23 | WP_026627046.1 | -

Subsystem: Histidine metabolism